One subsystem of EMBL GEMs Brachyspira murdochii DSM 12563, a genome-scale metabolic model of Brachyspira murdochii DSM 12563: 6 reactions and 3 genes.
The model file names no subsystems; reactions are grouped by the subsystem or pathway that their identifiers have in BiGG, VMH, KEGG or MetaCyc, so a group may be only a fragment of its pathway.

1. Acetyl CoA C acyltransferase  decanoyl CoA, EC 2.3.1.16
   Acetyl-CoA + Decanoyl CoA ⇌ 3-Oxododecanoyl-CoA + CoA  (cytosol)

2. Acetyl CoA C acyltransferase  dodecanoyl CoA
   Acetyl-CoA + Dodecanoyl CoA n C120CoA ⇌ 3-Oxotetradecanoyl-CoA + CoA  (cytosol)

3. Acyl CoA dehydrogenase  2 methylbutnoyl CoA, EC 1.3.99.2
   O2 + 2 2-Methylbutanoyl-CoA → 2 H2O + 2 Trans-2-Methylbut-2-enoyl-CoA  (cytosol)
   Genes: WP_013114050.1

4. Acyl CoA dehydrogenase  decanoyl CoA, EC 1.1.1, 1.3.99.3
   NAD+ + Decanoyl CoA ⇌ Trans-Dec-2-enoyl-CoA + H+ + NADH  (cytosol)
   Genes: WP_013114050.1

5. Acyl CoA dehydrogenase  dodecanoyl CoA
   NAD+ + Dodecanoyl CoA n C120CoA ⇌ H+ + NADH + Trans Dodec 2 enoyl CoA  (cytosol)
   Genes: WP_013114050.1

6. B-ketoacyl synthetase (n-C14:0), EC 2.3.1.41
   Acetyl-CoA + 17 H+ + 6 Malonyl-CoA + 12 NADPH → 6 CO2 + 7 CoA + 5 H2O + 12 NADP+ + Tetradecanoate (n-C14:0)  (cytosol)
   Genes: WP_013114131.1 and WP_013115069.1

Subsystem: Lipids